Organism: Plasmodiophora brassicae. Proteins placed by automatic annotation (unreviewed entries).

Sub-pathway: acetoacetyl-CoA from succinyl-CoA
Step 1 of 1: 3-oxoacid CoA-transferase (EC 2.8.3.5). Genes: PBRA_001992 (A0A0G4J253)
  a 3-oxo acid + succinyl-CoA = a 3-oxoacyl-CoA + succinate [RHEA:24564]

Pathway: succinyl-CoA degradation (ketone metabolism) in Plasmodiophora brassicae.
